CTP biosynthesis via de novo pathway in Cordyceps militaris CM01

Class: Pyrimidine metabolism. Proteins placed by automatic annotation (unreviewed entries).

Sub-pathway: CTP from UDP
Step 2 of 2: CTP synthase (glutamine hydrolyzing) (EC 6.3.4.2). Genes: CCM_03686 (G3JFT1)
  UTP + L-glutamine + ATP + H2O = CTP + L-glutamate + ADP + phosphate + 2 H(+) [RHEA:26426]
